Nucleocytoplasmic transport - Stereum hirsutum
KEGG pathway shs03013
Organism: Stereum hirsutum (Eukaryotes > Fungi > Basidiomycetes > Agaricomycetes)
Genes are placed on KEGG's reference pathway by orthology. The organism may not use every step.
Class: Genetic Information Processing > Translation

Genes:
  STEHIDRAFT_170227: hypothetical protein [K18723]
  STEHIDRAFT_118517: ATP-dependent RNA helicase DBP5 [K18655; EC 5.6.2.7]
  STEHIDRAFT_144473: WD40 repeat-like protein [K14298]
  STEHIDRAFT_167455: hypothetical protein [K14297]
  STEHIDRAFT_76043: hypothetical protein [K14297]
  STEHIDRAFT_125255: RNI-like protein [K14319]
  STEHIDRAFT_91655: RNI-like protein [K14319]
  STEHIDRAFT_119029: ubiquitin-conjugating enzyme 9 [K10577]
  STEHIDRAFT_57557: hypothetical protein [K14304]
  STEHIDRAFT_81811: vesicle budding-like protein [K14004]
  STEHIDRAFT_81395: nuclear pore complex protein [K14301]
  STEHIDRAFT_92798: hypothetical protein [K14300]
  STEHIDRAFT_149706: WD40 repeat-like protein [K14299]
  STEHIDRAFT_167806: hypothetical protein [K14306]
  STEHIDRAFT_91464: hypothetical protein [K14307]
  STEHIDRAFT_96293: hypothetical protein [K14308]
  STEHIDRAFT_172832: hypothetical protein [K14310]
  STEHIDRAFT_138505: hypothetical protein [K14311]
  STEHIDRAFT_164863: nucleoporin [K14312]
  STEHIDRAFT_70354: nucleoporin-interacting protein NIC96 [K14309]
  STEHIDRAFT_148719: hypothetical protein [K14315]
  STEHIDRAFT_143626: hypothetical protein [K18725]
  STEHIDRAFT_117752: hypothetical protein [K20724]
  STEHIDRAFT_69622: hypothetical protein [K09291]
  STEHIDRAFT_172291: hypothetical protein [K18722]
  STEHIDRAFT_171392: hypothetical protein [K18721]
  STEHIDRAFT_117597: ARM repeat-containing protein [K15042]
  STEHIDRAFT_87671: karyopherin Kap95 [K14293]
  STEHIDRAFT_142663: ARM repeat-containing protein [K18752]
  STEHIDRAFT_71480: ARM repeat-containing protein [K15436]
  STEHIDRAFT_97024: ARM repeat-containing protein [K20221]
  STEHIDRAFT_126496: ARM repeat-containing protein [K20222]
  STEHIDRAFT_160207: hypothetical protein [K20222]
  STEHIDRAFT_36251: ARM repeat-containing protein [K20222]
  STEHIDRAFT_66525: ARM repeat-containing protein [K20223]
  STEHIDRAFT_170583: ARM repeat-containing protein [K20224]
  STEHIDRAFT_155903: ARM repeat-containing protein [K25201]
  STEHIDRAFT_126208: hypothetical protein [K25202]
  STEHIDRAFT_124942: hypothetical protein [K13151]
  STEHIDRAFT_129260: hypothetical protein [K14290]
  STEHIDRAFT_93531: hypothetical protein [K14290]
  STEHIDRAFT_88289: importin alpha re-exporter [K18423]
  STEHIDRAFT_118039: ARM repeat-containing protein [K14288]
  STEHIDRAFT_118951: GTP-binding nuclear protein RAN [K07936]
  STEHIDRAFT_88829: translation elongation factor [K03231]
  STEHIDRAFT_59325: hypothetical protein [K12882]
  STEHIDRAFT_119001: RNA-binding domain-containing protein [K12883]
  STEHIDRAFT_119927: NMD3-domain-containing protein [K07562]
  STEHIDRAFT_57999: RNA-binding domain-containing protein [K12876]
  STEHIDRAFT_140562: mago nashi [K12877]
  STEHIDRAFT_120185: DEAD-domain-containing protein [K13025; EC 5.6.2.7]
  STEHIDRAFT_145790: hypothetical protein [K14324]
  STEHIDRAFT_119773: hypothetical protein [K12881]
  STEHIDRAFT_145663: hypothetical protein [K12881]
  STEHIDRAFT_94454: hypothetical protein [K12881]
  STEHIDRAFT_105939: ARM repeat-containing protein [K14327]
  STEHIDRAFT_146836: hypothetical protein [K14328]
  STEHIDRAFT_118506: NTF2-like protein [K14284]
  STEHIDRAFT_117849: NTF2-like protein [K14285]
  STEHIDRAFT_157001: P-loop containing nucleoside triphosphate hydrolase protein [K12812; EC 5.6.2.7]
  STEHIDRAFT_160081: P-loop containing nucleoside triphosphate hydrolase protein [K12812; EC 5.6.2.7]
  STEHIDRAFT_154602: hypothetical protein [K13171]
  STEHIDRAFT_123683: hypothetical protein [K12878]
  STEHIDRAFT_99137: hypothetical protein [K12879]
  STEHIDRAFT_94736: WD40 repeat-like protein [K12880]
